Pathway: D-Amino acid metabolism - Eleginops maclovinus (Patagonian blennie)
KEGG pathway emac00470
Organism: Eleginops maclovinus (Patagonian blennie) (Eukaryotes > Animals > Fishes > other Teleostei)
Genes are placed on KEGG's reference pathway by orthology. The organism may not use every step.
Class: Metabolism > Metabolism of other amino acids

Reactions
  cis-4-Hydroxy-D-proline => 1-Pyrroline-4-hydroxy-2-carboxylate. cis-4-Hydroxy-D-proline + Oxygen <=> 1-Pyrroline-4-hydroxy-2-carboxylate + Hydrogen peroxide (R04221, EC 1.4.3.3). Catalysed by D-amino-acid oxidase: 134874220.
  D-Ornithine => 5-Amino-2-oxopentanoic acid. D-Ornithine + H2O + Oxygen <=> 5-Amino-2-oxopentanoic acid + Ammonia + Hydrogen peroxide (R02457, EC 1.4.3.3). Catalysed by D-amino-acid oxidase: 134874220.
  D-Arginine => 5-Guanidino-2-oxopentanoate. D-Arginine + H2O + Oxygen <=> 5-Guanidino-2-oxopentanoate + Ammonia + Hydrogen peroxide (R02923, EC 1.4.3.3). Catalysed by D-amino-acid oxidase: 134874220.
  D-Aspartate => Oxaloacetate. D-Aspartate + H2O + Oxygen <=> Oxaloacetate + Ammonia + Hydrogen peroxide (R00359, EC 1.4.3.1). Catalysed by D-aspartate oxidase: ddo (134881428).
  D-Glutamine => D-Glutamate. D-Glutamine + H2O <=> D-Glutamate + Ammonia (R01579, EC 3.5.1.2). Catalysed by glutaminase: 134860844, glsb (134867456), 134871337, gls2b (134882703).
  D-Serine <=> Pyruvate. D-Serine <=> Pyruvate + Ammonia (R00221, EC 4.3.1.18). Catalysed by D-serine ammonia-lyase: zgc:162816 (134865626).
  D-Proline => 1-Pyrroline-2-carboxylate. D-Proline + Oxygen <=> 1-Pyrroline-2-carboxylate + Hydrogen peroxide (R02894, EC 1.4.3.3). Catalysed by D-amino-acid oxidase: 134874220.
